# Multi-process regulation > phosphatidylinositol and inositol phosphate system > biosynthesis > phosphatidylinositol kinase activities > phosphatidylinositol 3-kinase (VPS34)

Organism: Brassica rapa
Source: MapMan bin assignment (PLAZA 5.0)

Genes assigned to this bin (1):
- BraA09t37375Z

Identifier: 27.5.1.4.1
Parent bin: Multi-process regulation > phosphatidylinositol and inositol phosphate system > biosynthesis > phosphatidylinositol kinase activities
